One subsystem of AGORA2 Prevotella timonensis 4401737, a genome-scale metabolic model of Prevotella timonensis 4401737, version 2.01: 116 reactions and 7 genes.
Reactions are grouped by the subsystem they have in other AGORA2 strains.

reaction | equation | compartment | EC | gene rule | PMID
2-methylpropionyl-ACPmalonyl-[acyl-carrier-protein] C-acyltransferase (decarboxylating) | 2-methylpropionyl-ACP,isobutyryl-ACP + proton + Malonyl-[acyl-carrier protein] => 4-methyl-3-oxo-pentanoyl-ACP + acyl carrier protein + Carbon dioxide | cytoplasm | 2.3.1.41 | g.207241.CDS.952 and g.207241.CDS.2067 | -
4-methyl-3-oxo-pentanoyl-ACPNADP+ oxidoreductase | 4-methyl-3-oxo-pentanoyl-ACP + proton + Nicotinamide adenine dinucleotide phosphate - reduced <=> 4-methyl-3-hydroxy-pentanoyl-ACP + Nicotinamide adenine dinucleotide phosphate | cytoplasm | 1.1.1.100 | g.207241.CDS.2593 | -
4-methyl-3-hydroxy-pentanoyl-ACP hydro-lyase | 4-methyl-3-hydroxy-pentanoyl-ACP => 4-methyl-trans-pent-2-enoyl-ACP + Water | cytoplasm | 4.2.1.59 | g.207241.CDS.1626 | -
4-methyl-trans-pent-2-enoyl-ACPNAD+ oxidoreductase (A-specific) | 4-methyl-trans-pent-2-enoyl-ACP + proton + Nicotinamide adenine dinucleotide - reduced => 4-methyl-pentanoyl-ACP + Nicotinamide adenine dinucleotide | cytoplasm | 1.3.1.9 | g.207241.CDS.164 | -
4-methyl-pentanoyl-ACPmalonyl-[acyl-carrier-protein] C-acyltransferase (decarboxylating) | 4-methyl-pentanoyl-ACP + proton + Malonyl-[acyl-carrier protein] => 6-methyl-3-oxo-heptanoyl-ACP + acyl carrier protein + Carbon dioxide | cytoplasm | 2.3.1.41 | g.207241.CDS.2067 and g.207241.CDS.952 | -
6-methyl-3-oxo-heptanoyl-ACPNADP+ oxidoreductase | 6-methyl-3-oxo-heptanoyl-ACP + proton + Nicotinamide adenine dinucleotide phosphate - reduced <=> 6-methyl-3-hydroxy-heptanoyl-ACP + Nicotinamide adenine dinucleotide phosphate | cytoplasm | 1.1.1.100 | g.207241.CDS.2593 | -
6-methyl-3-hydroxy-heptanoyl-ACP hydro-lyase | 6-methyl-3-hydroxy-heptanoyl-ACP => 6-methyl-trans-hept-2-enoyl-ACP + Water | cytoplasm | 4.2.1.59 | g.207241.CDS.1626 | -
6-methyl-trans-hept-2-enoyl-ACPNAD+ oxidoreductase (A-specific) | 6-methyl-trans-hept-2-enoyl-ACP + proton + Nicotinamide adenine dinucleotide - reduced => 6-methyl-heptanoyl-ACP + Nicotinamide adenine dinucleotide | cytoplasm | 1.3.1.9 | g.207241.CDS.164 | -
6-methyl-heptanoyl-ACPmalonyl-[acyl-carrier-protein] C-acyltransferase (decarboxylating) | 6-methyl-heptanoyl-ACP + proton + Malonyl-[acyl-carrier protein] => 8-methyl-3-oxo-nonanoyl-ACP + acyl carrier protein + Carbon dioxide | cytoplasm | 2.3.1.41 | g.207241.CDS.2067 and g.207241.CDS.952 | -
8-methyl-3-oxo-nonanoyl-ACPNADP+ oxidoreductase | 8-methyl-3-oxo-nonanoyl-ACP + proton + Nicotinamide adenine dinucleotide phosphate - reduced <=> 8-methyl-3-hydroxy-nonanoyl-ACP + Nicotinamide adenine dinucleotide phosphate | cytoplasm | 1.1.1.100 | g.207241.CDS.2593 | -
8-methyl-3-hydroxy-nonanoyl-ACP hydro-lyase | 8-methyl-3-hydroxy-nonanoyl-ACP => 8-methyl-trans-non-2-enoyl-ACP + Water | cytoplasm | 4.2.1.59 | g.207241.CDS.1626 | -
8-methyl-trans-non-2-enoyl-ACPNAD+ oxidoreductase (A-specific) | 8-methyl-trans-non-2-enoyl-ACP + proton + Nicotinamide adenine dinucleotide - reduced => 8-methyl-nonanoyl-ACP + Nicotinamide adenine dinucleotide | cytoplasm | 1.3.1.9 | g.207241.CDS.164 | -
8-methyl-nonanoyl-ACPmalonyl-[acyl-carrier-protein] C-acyltransferase (decarboxylating) | 8-methyl-nonanoyl-ACP + proton + Malonyl-[acyl-carrier protein] => 10-methyl-3-oxo-undecanoyl-ACP + acyl carrier protein + Carbon dioxide | cytoplasm | 2.3.1.41 | g.207241.CDS.2067 and g.207241.CDS.952 | -
10-methyl-3-oxo-undecanoyl-ACPNADP+ oxidoreductase | 10-methyl-3-oxo-undecanoyl-ACP + proton + Nicotinamide adenine dinucleotide phosphate - reduced <=> 10-methyl-3-hydroxy-undecanoyl-ACP + Nicotinamide adenine dinucleotide phosphate | cytoplasm | 1.1.1.100 | g.207241.CDS.2593 | -
10-methyl-3-hydroxy-undecanoyl-ACP hydro-lyase | 10-methyl-3-hydroxy-undecanoyl-ACP => 10-methyl-trans-undec-2-enoyl-ACP + Water | cytoplasm | 4.2.1.59 | g.207241.CDS.1626 | -
10-methyl-trans-undec-2-enoyl-ACPNAD+ oxidoreductase (A-specific) | 10-methyl-trans-undec-2-enoyl-ACP + proton + Nicotinamide adenine dinucleotide - reduced => 10-methyl-undecanoyl-ACP + Nicotinamide adenine dinucleotide | cytoplasm | 1.3.1.9 | g.207241.CDS.164 | -
10-methyl-undecanoyl-ACPmalonyl-[acyl-carrier-protein] C-acyltransferase (decarboxylating) | 10-methyl-undecanoyl-ACP + proton + Malonyl-[acyl-carrier protein] => 12-methyl-3-oxo-tridecanoyl-ACP + acyl carrier protein + Carbon dioxide | cytoplasm | 2.3.1.41 | g.207241.CDS.952 and g.207241.CDS.2067 | -
12-methyl-3-oxo-tridecanoyl-ACPNADP+ oxidoreductase | 12-methyl-3-oxo-tridecanoyl-ACP + proton + Nicotinamide adenine dinucleotide phosphate - reduced <=> 12-methyl-3-hydroxy-tridecanoyl-ACP + Nicotinamide adenine dinucleotide phosphate | cytoplasm | 1.1.1.100 | g.207241.CDS.2593 | -
12-methyl-3-hydroxy-tridecanoyl-ACP hydro-lyase | 12-methyl-3-hydroxy-tridecanoyl-ACP => 12-methyl-trans-tridec-2-enoyl-ACP + Water | cytoplasm | 4.2.1.59 | g.207241.CDS.1626 | -
12-methyl-trans-tridec-2-enoyl-ACPNAD+ oxidoreductase (A-specific) | 12-methyl-trans-tridec-2-enoyl-ACP + proton + Nicotinamide adenine dinucleotide - reduced => 12-methyl-tridecanoyl-ACP + Nicotinamide adenine dinucleotide | cytoplasm | 1.3.1.9 | g.207241.CDS.164 | -
12-methyl-tridecanoyl-ACPmalonyl-[acyl-carrier-protein] C-acyltransferase (decarboxylating) | 12-methyl-tridecanoyl-ACP + proton + Malonyl-[acyl-carrier protein] => 14-methyl-3-oxo-pentadecanoyl-ACP + acyl carrier protein + Carbon dioxide | cytoplasm | 2.3.1.41 | g.207241.CDS.952 and g.207241.CDS.2067 | -
14-methyl-3-oxo-pentadecanoyl-ACPNADP+ oxidoreductase | 14-methyl-3-oxo-pentadecanoyl-ACP + proton + Nicotinamide adenine dinucleotide phosphate - reduced <=> 14-methyl-3-hydroxy-pentadecanoyl-ACP + Nicotinamide adenine dinucleotide phosphate | cytoplasm | 1.1.1.100 | g.207241.CDS.2593 | -
14-methyl-3-hydroxy-pentadecanoyl-ACP hydro-lyase | 14-methyl-3-hydroxy-pentadecanoyl-ACP => 14-methyl-trans-pentadec-2-enoyl-ACP + Water | cytoplasm | 4.2.1.59 | g.207241.CDS.1626 | -
14-methyl-trans-pentadec-2-enoyl-ACPNAD+ oxidoreductase (A-specific) | 14-methyl-trans-pentadec-2-enoyl-ACP + proton + Nicotinamide adenine dinucleotide - reduced => 14-methyl-pentadecanoyl-ACP + Nicotinamide adenine dinucleotide | cytoplasm | 1.3.1.9 | g.207241.CDS.164 | -
3-methylbutanoyl-ACPmalonyl-[acyl-carrier-protein] C-acyltransferase (decarboxylating) | 3-methylbutanoyl-ACP,isovaleryl-ACP + proton + Malonyl-[acyl-carrier protein] => 5-methyl-3-oxo-hexanoyl-ACP + acyl carrier protein + Carbon dioxide | cytoplasm | 2.3.1.41 | g.207241.CDS.2067 and g.207241.CDS.952 | -
5-methyl-3-oxo-hexanoyl-ACPNADP+ oxidoreductase | 5-methyl-3-oxo-hexanoyl-ACP + proton + Nicotinamide adenine dinucleotide phosphate - reduced <=> 5-methyl-3-hydroxy-hexanoyl-ACP + Nicotinamide adenine dinucleotide phosphate | cytoplasm | 1.1.1.100 | g.207241.CDS.2593 | -
5-methyl-3-hydroxy-hexanoyl-ACP hydro-lyase | 5-methyl-3-hydroxy-hexanoyl-ACP => 5-methyl-trans-hex-2-enoyl-ACP + Water | cytoplasm | 4.2.1.59 | g.207241.CDS.1626 | -
5-methyl-trans-hex-2-enoyl-ACPNAD+ oxidoreductase (A-specific) | 5-methyl-trans-hex-2-enoyl-ACP + proton + Nicotinamide adenine dinucleotide - reduced => 5-methyl-hexanoyl-ACP + Nicotinamide adenine dinucleotide | cytoplasm | 1.3.1.9 | g.207241.CDS.164 | -
5-methyl-hexanoyl-ACPmalonyl-[acyl-carrier-protein] C-acyltransferase (decarboxylating) | 5-methyl-hexanoyl-ACP + proton + Malonyl-[acyl-carrier protein] => 7-methyl-3-oxo-octanoyl-ACP + acyl carrier protein + Carbon dioxide | cytoplasm | 2.3.1.41 | g.207241.CDS.952 and g.207241.CDS.2067 | -
7-methyl-3-oxo-octanoyl-ACPNADP+ oxidoreductase | 7-methyl-3-oxo-octanoyl-ACP + proton + Nicotinamide adenine dinucleotide phosphate - reduced <=> 7-methyl-3-hydroxy-octanoyl-ACP + Nicotinamide adenine dinucleotide phosphate | cytoplasm | 1.1.1.100 | g.207241.CDS.2593 | -
7-methyl-3-hydroxy-octanoyl-ACP hydro-lyase | 7-methyl-3-hydroxy-octanoyl-ACP => 7-methyl-trans-oct-2-enoyl-ACP + Water | cytoplasm | 4.2.1.59 | g.207241.CDS.1626 | -
7-methyl-trans-oct-2-enoyl-ACPNAD+ oxidoreductase (A-specific) | 7-methyl-trans-oct-2-enoyl-ACP + proton + Nicotinamide adenine dinucleotide - reduced => 7-methyl-octanoyl-ACP + Nicotinamide adenine dinucleotide | cytoplasm | 1.3.1.9 | g.207241.CDS.164 | -
7-methyl-octanoyl-ACPmalonyl-[acyl-carrier-protein] C-acyltransferase (decarboxylating) | 7-methyl-octanoyl-ACP + proton + Malonyl-[acyl-carrier protein] => 9-methyl-3-oxo-decanoyl-ACP + acyl carrier protein + Carbon dioxide | cytoplasm | 2.3.1.41 | g.207241.CDS.2067 and g.207241.CDS.952 | -
9-methyl-3-oxo-decanoyl-ACPNADP+ oxidoreductase | 9-methyl-3-oxo-decanoyl-ACP + proton + Nicotinamide adenine dinucleotide phosphate - reduced <=> 9-methyl-3-hydroxy-decanoyl-ACP + Nicotinamide adenine dinucleotide phosphate | cytoplasm | 1.1.1.100 | g.207241.CDS.2593 | -
9-methyl-3-hydroxy-decanoyl-ACP hydro-lyase | 9-methyl-3-hydroxy-decanoyl-ACP => 9-methyl-trans-dec-2-enoyl-ACP + Water | cytoplasm | 4.2.1.59 | g.207241.CDS.1626 | -
9-methyl-trans-dec-2-enoyl-ACPNAD+ oxidoreductase (A-specific) | 9-methyl-trans-dec-2-enoyl-ACP + proton + Nicotinamide adenine dinucleotide - reduced => 9-methyl-decanoyl-ACP + Nicotinamide adenine dinucleotide | cytoplasm | 1.3.1.9 | g.207241.CDS.164 | -
9-methyl-decanoyl-ACPmalonyl-[acyl-carrier-protein] C-acyltransferase (decarboxylating) | 9-methyl-decanoyl-ACP + proton + Malonyl-[acyl-carrier protein] => 11-methyl-3-oxo-dodecanoyl-ACP + acyl carrier protein + Carbon dioxide | cytoplasm | 2.3.1.41 | g.207241.CDS.952 and g.207241.CDS.2067 | -
11-methyl-3-oxo-dodecanoyl-ACPNADP+ oxidoreductase | 11-methyl-3-oxo-dodecanoyl-ACP + proton + Nicotinamide adenine dinucleotide phosphate - reduced <=> 11-methyl-3-hydroxy-dodecanoyl-ACP + Nicotinamide adenine dinucleotide phosphate | cytoplasm | 1.1.1.100 | g.207241.CDS.2593 | -
11-methyl-3-hydroxy-dodecanoyl-ACP hydro-lyase | 11-methyl-3-hydroxy-dodecanoyl-ACP => 11-methyl-trans-dodec-2-enoyl-ACP + Water | cytoplasm | 4.2.1.59 | g.207241.CDS.1626 | -
11-methyl-trans-dodec-2-enoyl-ACPNAD+ oxidoreductase (A-specific) | 11-methyl-trans-dodec-2-enoyl-ACP + proton + Nicotinamide adenine dinucleotide - reduced => 11-methyl-dodecanoyl-ACP + Nicotinamide adenine dinucleotide | cytoplasm | 1.3.1.9 | g.207241.CDS.164 | -
11-methyl-dodecanoyl-ACPmalonyl-[acyl-carrier-protein] C-acyltransferase (decarboxylating) | 11-methyl-dodecanoyl-ACP + proton + Malonyl-[acyl-carrier protein] => 13-methyl-3-oxo-tetra-decanoyl-ACP + acyl carrier protein + Carbon dioxide | cytoplasm | 2.3.1.41 | g.207241.CDS.952 and g.207241.CDS.2067 | -
13-methyl-3-oxo-tetra-decanoyl-ACPNADP+ oxidoreductase | 13-methyl-3-oxo-tetra-decanoyl-ACP + proton + Nicotinamide adenine dinucleotide phosphate - reduced <=> 13-methyl-3-hydroxy-tetra-decanoyl-ACP + Nicotinamide adenine dinucleotide phosphate | cytoplasm | 1.1.1.100 | g.207241.CDS.2593 | -
13-methyl-3-hydroxy-tetra-decanoyl-ACP hydro-lyase | 13-methyl-3-hydroxy-tetra-decanoyl-ACP => 13-methyl-trans-tetra-dec-2-enoyl-ACP + Water | cytoplasm | 4.2.1.59 | g.207241.CDS.1626 | -
13-methyl-trans-tetra-dec-2-enoyl-ACPNAD+ oxidoreductase (A-specific) | 13-methyl-trans-tetra-dec-2-enoyl-ACP + proton + Nicotinamide adenine dinucleotide - reduced => 13-methyl-tetra-decanoyl-ACP + Nicotinamide adenine dinucleotide | cytoplasm | 1.3.1.9 | g.207241.CDS.164 | -
13-methyl-tetra-decanoyl-ACPmalonyl-[acyl-carrier-protein] C-acyltransferase (decarboxylating) | 13-methyl-tetra-decanoyl-ACP + proton + Malonyl-[acyl-carrier protein] => 15-methyl-3-oxo-hexa-decanoyl-ACP + acyl carrier protein + Carbon dioxide | cytoplasm | 2.3.1.41 | g.207241.CDS.2067 and g.207241.CDS.952 | -
15-methyl-3-oxo-hexa-decanoyl-ACPNADP+ oxidoreductase | 15-methyl-3-oxo-hexa-decanoyl-ACP + proton + Nicotinamide adenine dinucleotide phosphate - reduced <=> 15-methyl-3-hydroxy-hexa-decanoyl-ACP + Nicotinamide adenine dinucleotide phosphate | cytoplasm | 1.1.1.100 | g.207241.CDS.2593 | -
15-methyl-3-hydroxy-hexa-decanoyl-ACP hydro-lyase | 15-methyl-3-hydroxy-hexa-decanoyl-ACP => 15-methyl-trans-hexa-dec-2-enoyl-ACP + Water | cytoplasm | 4.2.1.59 | g.207241.CDS.1626 | -
15-methyl-trans-hexa-dec-2-enoyl-ACPNAD+ oxidoreductase (A-specific) | 15-methyl-trans-hexa-dec-2-enoyl-ACP + proton + Nicotinamide adenine dinucleotide - reduced => 15-methyl-hexa-decanoyl-ACP + Nicotinamide adenine dinucleotide | cytoplasm | 1.3.1.9 | g.207241.CDS.164 | -
4-methyl-3-oxo-hexanoyl-ACPmalonyl-[acyl-carrier-protein] C-acyltransferase (decarboxylating) | 2-methylbutanoyl-ACP,2-methylbutyryl-ACP + proton + Malonyl-[acyl-carrier protein] => 4-methyl-3-oxo-hexanoyl-ACP + acyl carrier protein + Carbon dioxide | cytoplasm | 2.3.1.41 | g.207241.CDS.952 and g.207241.CDS.2067 | -
4-methyl-3-oxo-hexanoyl-ACPNADP+ oxidoreductase | 4-methyl-3-oxo-hexanoyl-ACP + proton + Nicotinamide adenine dinucleotide phosphate - reduced <=> 4-methyl-3-hydroxy-hexanoyl-ACP + Nicotinamide adenine dinucleotide phosphate | cytoplasm | 1.1.1.100 | g.207241.CDS.2593 | -
4-methyl-3-hydroxy-hexanoyl-ACP hydro-lyase | 4-methyl-3-hydroxy-hexanoyl-ACP => 4-methyl-trans-hex-2-enoyl-ACP + Water | cytoplasm | 4.2.1.59 | g.207241.CDS.1626 | -
4-methyl-trans-hex-2-enoyl-ACPNAD+ oxidoreductase (A-specific) | 4-methyl-trans-hex-2-enoyl-ACP + proton + Nicotinamide adenine dinucleotide - reduced => 4-methyl-hexanoyl-ACP + Nicotinamide adenine dinucleotide | cytoplasm | 1.3.1.9 | g.207241.CDS.164 | -
4-methyl-hexanoyl-ACPmalonyl-[acyl-carrier-protein] C-acyltransferase (decarboxylating) | 4-methyl-hexanoyl-ACP + proton + Malonyl-[acyl-carrier protein] => 6-methyl-3-oxo-octanoyl-ACP + acyl carrier protein + Carbon dioxide | cytoplasm | 2.3.1.41 | g.207241.CDS.952 and g.207241.CDS.2067 | -
6-methyl-3-oxo-octanoyl-ACPNADP+ oxidoreductase | 6-methyl-3-oxo-octanoyl-ACP + proton + Nicotinamide adenine dinucleotide phosphate - reduced <=> 6-methyl-3-hydroxy-octanoyl-ACP + Nicotinamide adenine dinucleotide phosphate | cytoplasm | 1.1.1.100 | g.207241.CDS.2593 | -
6-methyl-3-hydroxy-octanoyl-ACP hydro-lyase | 6-methyl-3-hydroxy-octanoyl-ACP => 6-methyl-trans-oct-2-enoyl-ACP + Water | cytoplasm | 4.2.1.59 | g.207241.CDS.1626 | -
6-methyl-trans-oct-2-enoyl-ACPNAD+ oxidoreductase (A-specific) | 6-methyl-trans-oct-2-enoyl-ACP + proton + Nicotinamide adenine dinucleotide - reduced => 6-methyl-octanoyl-ACP + Nicotinamide adenine dinucleotide | cytoplasm | 1.3.1.9 | g.207241.CDS.164 | -
6-methyl-octanoyl-ACPmalonyl-[acyl-carrier-protein] C-acyltransferase (decarboxylating) | 6-methyl-octanoyl-ACP + proton + Malonyl-[acyl-carrier protein] => 8-methyl-3-oxo-decanoyl-ACP + acyl carrier protein + Carbon dioxide | cytoplasm | 2.3.1.41 | g.207241.CDS.952 and g.207241.CDS.2067 | -
8-methyl-3-oxo-decanoyl-ACPNADP+ oxidoreductase | 8-methyl-3-oxo-decanoyl-ACP + proton + Nicotinamide adenine dinucleotide phosphate - reduced <=> 8-methyl-3-hydroxy-decanoyl-ACP + Nicotinamide adenine dinucleotide phosphate | cytoplasm | 1.1.1.100 | g.207241.CDS.2593 | -
8-methyl-3-hydroxy-decanoyl-ACP hydro-lyase | 8-methyl-3-hydroxy-decanoyl-ACP => 8-methyl-trans-dec-2-enoyl-ACP + Water | cytoplasm | 4.2.1.59 | g.207241.CDS.1626 | -
8-methyl-trans-dec-2-enoyl-ACPNAD+ oxidoreductase (A-specific) | 8-methyl-trans-dec-2-enoyl-ACP + proton + Nicotinamide adenine dinucleotide - reduced => 8-methyl-decanoyl-ACP + Nicotinamide adenine dinucleotide | cytoplasm | 1.3.1.9 | g.207241.CDS.164 | -
8-methyl-decanoyl-ACPmalonyl-[acyl-carrier-protein] C-acyltransferase (decarboxylating) | 8-methyl-decanoyl-ACP + proton + Malonyl-[acyl-carrier protein] => 10-methyl-3-oxo-dodecanoyl-ACP + acyl carrier protein + Carbon dioxide | cytoplasm | 2.3.1.41 | g.207241.CDS.2067 and g.207241.CDS.952 | -
10-methyl-3-oxo-dodecanoyl-ACPNADP+ oxidoreductase | 10-methyl-3-oxo-dodecanoyl-ACP + proton + Nicotinamide adenine dinucleotide phosphate - reduced <=> 10-methyl-3-hydroxy-dodecanoyl-ACP + Nicotinamide adenine dinucleotide phosphate | cytoplasm | 1.1.1.100 | g.207241.CDS.2593 | -
10-methyl-3-hydroxy-dodecanoyl-ACP hydro-lyase | 10-methyl-3-hydroxy-dodecanoyl-ACP => 10-methyl-trans-dodec-2-enoyl-ACP + Water | cytoplasm | 4.2.1.59 | g.207241.CDS.1626 | -
10-methyl-trans-dodec-2-enoyl-ACPNAD+ oxidoreductase (A-specific) | 10-methyl-trans-dodec-2-enoyl-ACP + proton + Nicotinamide adenine dinucleotide - reduced => 10-methyl-dodecanoyl-ACP + Nicotinamide adenine dinucleotide | cytoplasm | 1.3.1.9 | g.207241.CDS.164 | -
10-methyl-dodecanoyl-ACPmalonyl-[acyl-carrier-protein] C-acyltransferase (decarboxylating) | 10-methyl-dodecanoyl-ACP + proton + Malonyl-[acyl-carrier protein] => 12-methyl-3-oxo-tetra-decanoyl-ACP + acyl carrier protein + Carbon dioxide | cytoplasm | 2.3.1.41 | g.207241.CDS.2067 and g.207241.CDS.952 | -
12-methyl-3-oxo-tetra-decanoyl-ACPNADP+ oxidoreductase | 12-methyl-3-oxo-tetra-decanoyl-ACP + proton + Nicotinamide adenine dinucleotide phosphate - reduced <=> 12-methyl-3-hydroxy-tetra-decanoyl-ACP + Nicotinamide adenine dinucleotide phosphate | cytoplasm | 1.1.1.100 | g.207241.CDS.2593 | -
12-methyl-3-hydroxy-tetra-decanoyl-ACP hydro-lyase | 12-methyl-3-hydroxy-tetra-decanoyl-ACP => 12-methyl-trans-tetra-dec-2-enoyl-ACP + Water | cytoplasm | 4.2.1.59 | g.207241.CDS.1626 | -
12-methyl-trans-tetra-dec-2-enoyl-ACPNAD+ oxidoreductase (A-specific) | 12-methyl-trans-tetra-dec-2-enoyl-ACP + proton + Nicotinamide adenine dinucleotide - reduced => 12-methyl-tetra-decanoyl-ACP + Nicotinamide adenine dinucleotide | cytoplasm | 1.3.1.9 | g.207241.CDS.164 | -
12-methyl-tetra-decanoyl-ACPmalonyl-[acyl-carrier-protein] C-acyltransferase (decarboxylating) | 12-methyl-tetra-decanoyl-ACP + proton + Malonyl-[acyl-carrier protein] => 14-methyl-3-oxo-hexa-decanoyl-ACP + acyl carrier protein + Carbon dioxide | cytoplasm | 2.3.1.41 | g.207241.CDS.952 and g.207241.CDS.2067 | -
14-methyl-3-oxo-hexa-decanoyl-ACPNADP+ oxidoreductase | 14-methyl-3-oxo-hexa-decanoyl-ACP + proton + Nicotinamide adenine dinucleotide phosphate - reduced <=> 14-methyl-3-hydroxy-hexa-decanoyl-ACP + Nicotinamide adenine dinucleotide phosphate | cytoplasm | 1.1.1.100 | g.207241.CDS.2593 | -
14-methyl-3-hydroxy-hexa-decanoyl-ACP hydro-lyase | 14-methyl-3-hydroxy-hexa-decanoyl-ACP => 14-methyl-trans-hexa-dec-2-enoyl-ACP + Water | cytoplasm | 4.2.1.59 | g.207241.CDS.1626 | -
14-methyl-trans-hexa-dec-2-enoyl-ACPNAD+ oxidoreductase (A-specific) | 14-methyl-trans-hexa-dec-2-enoyl-ACP + proton + Nicotinamide adenine dinucleotide - reduced => 14-methyl-hexa-decanoyl-ACP + Nicotinamide adenine dinucleotide | cytoplasm | 1.3.1.9 | g.207241.CDS.164 | -
enoyl-[acyl-carrier-protein] reductase (NADH) (n-C12:1) | proton + Nicotinamide adenine dinucleotide - reduced + trans-3-cis-5-dodecenoyl-[acyl-carrier protein] => cis-dodec-5-enoyl-[acyl-carrier protein] (n-C12:1) + Nicotinamide adenine dinucleotide | cytoplasm | 1.3.1.9 | - | -
fatty-acid--CoA ligase (tetradecanoate) | ATP + Coenzyme A + tetradecanoate (n-C14:0) <=> AMP + Diphosphate + Tetradecanoyl-CoA (n-C14:0CoA) | cytoplasm | - | g.207241.CDS.290 or g.207241.CDS.1903 | -
C160 Fatty Acid Activation | ATP + Coenzyme A + Hexadecanoate (n-C16:0) => AMP + Palmitoyl-CoA (n-C16:0CoA) + Diphosphate | cytoplasm | 6.2.1.3 | g.207241.CDS.1903 or g.207241.CDS.290 | -
Fatty-Acid- Coenzyme A Ligase (Hexadecenoate) | ATP + Coenzyme A + Hexadecenoate (n-C16:1) <=> AMP + Hexadecenoyl-CoA (n-C16:1CoA) + Diphosphate | cytoplasm | - | g.207241.CDS.1903 or g.207241.CDS.290 | -
C180 Fatty Acid Activation | ATP + Coenzyme A + octadecanoate (n-C18:0) => AMP + Diphosphate + Stearoyl-CoA (n-C18:0CoA) | cytoplasm | 6.2.1.3 | g.207241.CDS.290 or g.207241.CDS.1903 | -
C181 Fatty Acid Activation | ATP + Coenzyme A + octadecenoate (n-C18:1) => AMP + Octadecenoyl-CoA (n-C18:1CoA) + Diphosphate | cytoplasm | 6.2.1.3 | g.207241.CDS.290 or g.207241.CDS.1903 | -
fatty-acid--CoA ligase (ANTEISO15) | ATP + Coenzyme A + Fatty acid (Anteiso-C15:0) <=> fa4coa,Anteiso-C15:0 CoA Anteisopentadecanoyl-CoA + AMP + Diphosphate | cytoplasm | 6.2.1.3 | g.207241.CDS.1903 or g.207241.CDS.290 | -
fatty-acid--CoA ligase (ANTEISO17) | ATP + Coenzyme A + Fatty acid (Anteiso-C17:0) <=> fa12coa,Anteiso-C17:0 CoA Anteisoheptadecanoyl-CoA + AMP + Diphosphate | cytoplasm | 6.2.1.3 | g.207241.CDS.1903 or g.207241.CDS.290 | -
fatty-acid--CoA ligase (ISO14) | ATP + Coenzyme A + Fatty acid (Iso-C14:0) <=> AMP + fa1coa,Iso-C14:0 CoA Isotetradecanoyl-CoA + Diphosphate | cytoplasm | 6.2.1.3 | g.207241.CDS.290 or g.207241.CDS.1903 | -
fatty-acid--CoA ligase (ISO15) | ATP + Coenzyme A + Fatty acid (Iso-C15:0) <=> AMP + fa3coa,Iso-C15:0 CoA Isopentadecanoyl-CoA + Diphosphate | cytoplasm | 6.2.1.3 | g.207241.CDS.290 or g.207241.CDS.1903 | -
fatty-acid--CoA ligase (ISO16) | ATP + Coenzyme A + Fatty acid (iso-C16:0) <=> AMP + fa6coa,Iso-C16:0 CoA Isohexadecanoyl-CoA + Diphosphate | cytoplasm | 6.2.1.3 | g.207241.CDS.290 or g.207241.CDS.1903 | -
fatty-acid--CoA ligase (ISO17) | ATP + Coenzyme A + Fatty acid (Iso-C17:0) <=> AMP + fa11coa, Iso-C17:0 CoA Isoheptadecanoyl-CoA + Diphosphate | cytoplasm | 6.2.1.3 | g.207241.CDS.290 or g.207241.CDS.1903 | -
beta-ketoacyl-ACP synthase | Acetyl-ACP + proton + Malonyl-[acyl-carrier protein] => acyl carrier protein + Acetoacetyl-ACP + Carbon dioxide | cytoplasm | 2.3.1.41 | g.207241.CDS.2067 and g.207241.CDS.952 | -
3-oxoacyl-[acyl-carrier-protein] reductase (n-C4:0) | Acetoacetyl-ACP + proton + Nicotinamide adenine dinucleotide phosphate - reduced <=> (3R)-3-Hydroxyacyl-[acyl-carrier protein] + Nicotinamide adenine dinucleotide phosphate | cytoplasm | 1.1.1.100 | g.207241.CDS.2593 | -
3-hydroxyacyl-[acyl-carrier-protein] dehydratase (n-C4:0) | (3R)-3-Hydroxyacyl-[acyl-carrier protein] => But-2-enoyl-[acyl-carrier protein] + Water | cytoplasm | 4.2.1.59 | g.207241.CDS.1626 | -
enoyl-[acyl-carrier-protein] reductase (NADH) (n-C4:0) | But-2-enoyl-[acyl-carrier protein] + proton + Nicotinamide adenine dinucleotide - reduced => Butyryl-ACP (n-C4:0ACP) + Nicotinamide adenine dinucleotide | cytoplasm | 1.3.1.9 | g.207241.CDS.164 | -
3-oxoacyl-[acyl-carrier-protein] synthase (n-C6:0) | Butyryl-ACP (n-C4:0ACP) + proton + Malonyl-[acyl-carrier protein] => 3-Oxohexanoyl-[acyl-carrier protein] + acyl carrier protein + Carbon dioxide | cytoplasm | 2.3.1.41 | g.207241.CDS.2067 and g.207241.CDS.952 | -
3-oxoacyl-[acyl-carrier-protein] reductase (n-C6:0) | 3-Oxohexanoyl-[acyl-carrier protein] + proton + Nicotinamide adenine dinucleotide phosphate - reduced <=> (R)-3-Hydroxyhexanoyl-[acyl-carrier protein] + Nicotinamide adenine dinucleotide phosphate | cytoplasm | 1.1.1.100 | g.207241.CDS.2593 | -
3-hydroxyacyl-[acyl-carrier-protein] dehydratase (n-C6:0) | (R)-3-Hydroxyhexanoyl-[acyl-carrier protein] => Water + trans-Hex-2-enoyl-[acyl-carrier protein] | cytoplasm | 4.2.1.59 | g.207241.CDS.1626 | -
enoyl-[acyl-carrier-protein] reductase (NADH) (n-C6:0) | proton + Nicotinamide adenine dinucleotide - reduced + trans-Hex-2-enoyl-[acyl-carrier protein] => Hexanoyl-ACP (n-C6:0ACP) + Nicotinamide adenine dinucleotide | cytoplasm | 1.3.1.9 | g.207241.CDS.164 | -
3-oxoacyl-[acyl-carrier-protein] synthase (n-C8:0) | proton + Hexanoyl-ACP (n-C6:0ACP) + Malonyl-[acyl-carrier protein] => 3-Oxooctanoyl-[acyl-carrier protein] + acyl carrier protein + Carbon dioxide | cytoplasm | 2.3.1.41 | g.207241.CDS.952 and g.207241.CDS.2067 | -
3-oxoacyl-[acyl-carrier-protein] reductase (n-C8:0) | 3-Oxooctanoyl-[acyl-carrier protein] + proton + Nicotinamide adenine dinucleotide phosphate - reduced <=> (R)-3-Hydroxyoctanoyl-[acyl-carrier protein] + Nicotinamide adenine dinucleotide phosphate | cytoplasm | 1.1.1.100 | g.207241.CDS.2593 | -
3-hydroxyacyl-[acyl-carrier-protein] dehydratase (n-C8:0) | (R)-3-Hydroxyoctanoyl-[acyl-carrier protein] => Water + trans-Oct-2-enoyl-[acyl-carrier protein] | cytoplasm | 4.2.1.59 | g.207241.CDS.1626 | -
enoyl-[acyl-carrier-protein] reductase (NADH) (n-C8:0) | proton + Nicotinamide adenine dinucleotide - reduced + trans-Oct-2-enoyl-[acyl-carrier protein] => Nicotinamide adenine dinucleotide + Octanoyl-ACP (n-C8:0ACP) | cytoplasm | 1.3.1.9 | g.207241.CDS.164 | -
3-oxoacyl-[acyl-carrier-protein] synthase (n-C10:0) | proton + Malonyl-[acyl-carrier protein] + Octanoyl-ACP (n-C8:0ACP) => 3-Oxodecanoyl-[acyl-carrier protein] + acyl carrier protein + Carbon dioxide | cytoplasm | 2.3.1.41 | g.207241.CDS.952 and g.207241.CDS.2067 | -
3-oxoacyl-[acyl-carrier-protein] reductase (n-C10:0) | 3-Oxodecanoyl-[acyl-carrier protein] + proton + Nicotinamide adenine dinucleotide phosphate - reduced <=> (R)-3-Hydroxydecanoyl-[acyl-carrier protein] + Nicotinamide adenine dinucleotide phosphate | cytoplasm | 1.1.1.100 | g.207241.CDS.2593 | -
3-hydroxyacyl-[acyl-carrier-protein] dehydratase (n-C10:0) | (R)-3-Hydroxydecanoyl-[acyl-carrier protein] => Water + trans-Dec-2-enoyl-[acyl-carrier protein] | cytoplasm | 4.2.1.59 | g.207241.CDS.1626 | -
enoyl-[acyl-carrier-protein] reductase (NADH) (n-C10:0) | proton + Nicotinamide adenine dinucleotide - reduced + trans-Dec-2-enoyl-[acyl-carrier protein] => Decanoyl-ACP (n-C10:0ACP) + Nicotinamide adenine dinucleotide | cytoplasm | 1.3.1.9 | g.207241.CDS.164 | -
3-oxoacyl-[acyl-carrier-protein] synthase (n-C12:0) | Decanoyl-ACP (n-C10:0ACP) + proton + Malonyl-[acyl-carrier protein] => 3-Oxododecanoyl-[acyl-carrier protein] + acyl carrier protein + Carbon dioxide | cytoplasm | 2.3.1.41 | g.207241.CDS.952 and g.207241.CDS.2067 | -
3-oxoacyl-[acyl-carrier-protein] reductase (n-C12:0) | 3-Oxododecanoyl-[acyl-carrier protein] + proton + Nicotinamide adenine dinucleotide phosphate - reduced <=> (R)-3-Hydroxydodecanoyl-[acyl-carrier protein] + Nicotinamide adenine dinucleotide phosphate | cytoplasm | 1.1.1.100 | g.207241.CDS.2593 | -
3-hydroxyacyl-[acyl-carrier-protein] dehydratase (n-C12:0) | (R)-3-Hydroxydodecanoyl-[acyl-carrier protein] => Water + trans-Dodec-2-enoyl-[acyl-carrier protein] | cytoplasm | 4.2.1.59 | g.207241.CDS.1626 | -
enoyl-[acyl-carrier-protein] reductase (NADH) (n-C12:0) | proton + Nicotinamide adenine dinucleotide - reduced + trans-Dodec-2-enoyl-[acyl-carrier protein] => Dodecanoyl-ACP (n-C12:0ACP) + Nicotinamide adenine dinucleotide | cytoplasm | 1.3.1.9 | g.207241.CDS.164 | -
3-oxoacyl-[acyl-carrier-protein] synthase (n-C14:0) | Dodecanoyl-ACP (n-C12:0ACP) + proton + Malonyl-[acyl-carrier protein] => 3-Oxotetradecanoyl-[acyl-carrier protein] + acyl carrier protein + Carbon dioxide | cytoplasm | 2.3.1.41 | g.207241.CDS.2067 and g.207241.CDS.952 | -
3-oxoacyl-[acyl-carrier-protein] reductase (n-C14:0) | 3-Oxotetradecanoyl-[acyl-carrier protein] + proton + Nicotinamide adenine dinucleotide phosphate - reduced <=> (R)-3-Hydroxytetradecanoyl-[acyl-carrier protein] + Nicotinamide adenine dinucleotide phosphate | cytoplasm | 1.1.1.100 | g.207241.CDS.2593 | -
3-hydroxyacyl-[acyl-carrier-protein] dehydratase (n-C14:0) | (R)-3-Hydroxytetradecanoyl-[acyl-carrier protein] => Water + trans-Tetradec-2-enoyl-[acyl-carrier protein] | cytoplasm | 4.2.1.59 | g.207241.CDS.1626 | -
enoyl-[acyl-carrier-protein] reductase (NADH) (n-C14:0) | proton + Nicotinamide adenine dinucleotide - reduced + trans-Tetradec-2-enoyl-[acyl-carrier protein] => Myristoyl-ACP (n-C14:0ACP) + Nicotinamide adenine dinucleotide | cytoplasm | 1.3.1.9 | g.207241.CDS.164 | -
3-oxoacyl-[acyl-carrier-protein] synthase (n-C16:0) | proton + Malonyl-[acyl-carrier protein] + Myristoyl-ACP (n-C14:0ACP) => 3-Oxohexadecanoyl-[acyl-carrier protein] + acyl carrier protein + Carbon dioxide | cytoplasm | 2.3.1.41 | g.207241.CDS.952 and g.207241.CDS.2067 | -
3-oxoacyl-[acyl-carrier-protein] reductase (n-C16:0) | 3-Oxohexadecanoyl-[acyl-carrier protein] + proton + Nicotinamide adenine dinucleotide phosphate - reduced <=> R-3-hydroxypalmitoyl-[acyl-carrier protein] + Nicotinamide adenine dinucleotide phosphate | cytoplasm | 1.1.1.100 | g.207241.CDS.2593 | -
3-hydroxyacyl-[acyl-carrier-protein] dehydratase (n-C16:0) | R-3-hydroxypalmitoyl-[acyl-carrier protein] => Water + trans-Hexadec-2-enoyl-[acyl-carrier protein] | cytoplasm | 4.2.1.59 | g.207241.CDS.1626 | -
enoyl-[acyl-carrier-protein] reductase (NADH) (n-C16:0) | proton + Nicotinamide adenine dinucleotide - reduced + trans-Hexadec-2-enoyl-[acyl-carrier protein] => Nicotinamide adenine dinucleotide + Palmitoyl-ACP (n-C16:0ACP) | cytoplasm | 1.3.1.9 | g.207241.CDS.164 | -
3-oxoacyl-[acyl-carrier-protein] synthase (n-C18:0) | proton + Malonyl-[acyl-carrier protein] + Palmitoyl-ACP (n-C16:0ACP) => 3-Oxooctadecanoyl-[acyl-carrier protein] + acyl carrier protein + Carbon dioxide | cytoplasm | 2.3.1.41 | g.207241.CDS.952 and g.207241.CDS.2067 | -
3-oxoacyl-[acyl-carrier-protein] reductase (n-C18:0) | 3-Oxooctadecanoyl-[acyl-carrier protein] + proton + Nicotinamide adenine dinucleotide phosphate - reduced <=> (R)-3-Hydroxyoctadecanoyl-[acyl-carrier protein] + Nicotinamide adenine dinucleotide phosphate | cytoplasm | 1.1.1.100 | g.207241.CDS.2593 | -
3-hydroxyacyl-[acyl-carrier-protein] dehydratase (n-C18:0) | (R)-3-Hydroxyoctadecanoyl-[acyl-carrier protein] => Water + trans-octadec-2-enoyl-[acyl-carrier protein] | cytoplasm | 4.2.1.59 | g.207241.CDS.1626 | -
enoyl-[acyl-carrier-protein] reductase (NADH) (n-C18:0) | proton + Nicotinamide adenine dinucleotide - reduced + trans-octadec-2-enoyl-[acyl-carrier protein] => Nicotinamide adenine dinucleotide + Octadecanoyl-ACP (n-C18:0ACP) | cytoplasm | 1.3.1.9 | g.207241.CDS.164 | -

Genes: g.207241.CDS.1626, g.207241.CDS.2593, g.207241.CDS.952, g.207241.CDS.2067, g.207241.CDS.164, g.207241.CDS.290, g.207241.CDS.1903

Subsystem: Fatty acid synthesis